One subsystem of AGORA2 Salmonella bongori BCW 1556, a genome-scale metabolic model of Salmonella bongori BCW 1556, version 2.01: 12 reactions and 13 genes.

1. 3,4-Dihydroxy-2-butanone-4-phosphate synthase, EC 4.1.99.12
   D-ribulose 5-phosphate(2-) => 3,4-dihydroxy-2-butanone 4-phosphate + Formate + proton  (cytosol)
   Genes: AJK17_RS14925 and AJK17_RS02025

2. riboflavin synthase, EC 2.5.1.9
   4-(1-D-Ribitylamino)-5-aminouracil + 3,4-dihydroxy-2-butanone 4-phosphate => 6,7-Dimethyl-8-(1-D-ribityl)lumazine + 2 Water + hydrogenphosphate  (cytosol)
   Genes: AJK17_RS04195

3. riboflavin synthase, EC 2.5.1.9
   2 6,7-Dimethyl-8-(1-D-ribityl)lumazine => 4-(1-D-Ribitylamino)-5-aminouracil + Riboflavin  (cytosol)
   Genes: AJK17_RS19170

4. Riboflavin Kinase, EC 2.7.1.26
   ATP + Riboflavin => ADP + FMN + proton  (cytosol)
   Genes: AJK17_RS10030 and AJK17_RS10030

5. FMN Adenylyltransferase, EC 2.7.7.2
   ATP + FMN + proton => Flavin adenine dinucleotide oxidized + Diphosphate  (cytosol)
   Genes: AJK17_RS10030 and AJK17_RS10030

6. Ferroxidase, EC 1.16.3.1
   4 Fe2+ + 4 proton + O2 => 4 Fe3+ + 2 Water  (cytosol)
   Genes: AJK17_RS17555

7. GTP cyclohydrolase II, EC 3.5.4.25
   GTP + 3 Water => 2,5-Diamino-6-hydroxy-4-(5-phosphoribosylamino)-pyrimidine + Formate + 2 proton + Diphosphate  (cytosol)
   Genes: AJK17_RS14925

8. diaminohydroxyphosphoribosylaminopyrimidine deaminase, EC 3.5.4.26
   2,5-Diamino-6-hydroxy-4-(5-phosphoribosylamino)-pyrimidine + Water + proton => 5-Amino-6-(5-phosphoribosylamino)uracil + Ammonium  (cytosol)
   Genes: AJK17_RS04200 and AJK17_RS04200

9. 5-amino-6-(5-phosphoribosylamino)uracil reductase, EC 1.1.1.193
   5-Amino-6-(5-phosphoribosylamino)uracil + proton + Nicotinamide adenine dinucleotide phosphate - reduced => 5-Amino-6-(5-phosphoribitylamino)uracil + Nicotinamide adenine dinucleotide phosphate  (cytosol)
   Genes: AJK17_RS04200

10. pyrimidine phosphatase, EC 3.1.3.-
   5-Amino-6-(5-phosphoribitylamino)uracil + Water => 4-(1-D-Ribitylamino)-5-aminouracil + hydrogenphosphate  (cytosol)

11. GTP diphosphokinase, EC 2.7.6.5
   ATP + GTP => AMP + Guanosine 3-diphosphate 5-triphosphate + proton  (cytosol)
   Genes: AJK17_RS03185 or AJK17_RS00170

12. 5-Nucleotidase (dTMP), EC 3.1.3.35, 3.1.3.5, 3.1.3.89
   Water + NMN => hydrogenphosphate + N-Ribosylnicotinamide  (cytosol)
   Genes: (AJK17_RS16270 or AJK17_RS07065 or AJK17_RS16500) or AJK17_RS05335

Genes: AJK17_RS04200, AJK17_RS14925, AJK17_RS02025, AJK17_RS17555, AJK17_RS10030, AJK17_RS03185, AJK17_RS00170, AJK17_RS16270, AJK17_RS07065, AJK17_RS16500, AJK17_RS05335, AJK17_RS04195, AJK17_RS19170

Subsystem: Vitamin B2 metabolism